Solyc04g072220.2 targets
Solanum lycopersicum, PlantRegMap

Method: promoter scan with the factor's binding motif, no further support

Genes with the motif in their promoter (426):
Solyc04g064860.1, CZFP1, TBP1, Solyc08g023430.1, RAD51, Solyc01g106700.2, Solyc01g094160.1, Solyc04g012000.1, Solyc06g054180.1, Solyc00g005280.1, Solyc02g079200.1, Solyc04g051630.1, Solyc02g024050.2, Solyc10g047650.1, Solyc12g006590.1, Solyc12g088400.1, Solyc06g069830.1, Solyc00g033860.1, Solyc08g068850.2, Solyc12g088060.1, Solyc11g068460.1, Solyc04g074560.1, Solyc03g034020.2, Solyc01g095560.2, Solyc10g080310.1,
Solyc05g054440.2, Solyc09g014630.1, Solyc03g025620.2, Solyc03g078380.1, Solyc04g024910.1, Solyc01g105600.2, Solyc06g005830.1, Solyc03g120890.2, Solyc01g110710.2, Solyc00g008910.1, Solyc09g009160.1, Solyc07g063950.2, Solyc11g068850.1, Solyc01g057370.1, CKX5, Solyc01g066240.1, Solyc07g017240.1, Solyc06g083010.1, Solyc01g094020.2, Solyc01g100390.2, Solyc11g018500.1, Solyc10g054780.1, Solyc04g009860.2, Solyc11g066680.1, Solyc09g098280.2,
Solyc01g067210.2, HSP17.4, Aucsia-1, Solyc11g069930.1, Solyc04g052990.1, Solyc06g063200.1, Solyc03g042540.1, Solyc07g005410.2, Solyc06g065800.2, Solyc06g009240.2, Solyc04g080950.2, Solyc08g061260.2, Solyc11g015890.1, Solyc03g020000.2, Solyc11g027810.1, Solyc08g079660.2, Solyc01g111910.2, Solyc09g061310.2, Solyc12g017700.1, Solyc05g041970.1, Solyc07g043060.1, Solyc11g007590.1, Solyc02g065110.2, Solyc09g005290.1, Solyc09g018020.2,
NXD1, Solyc09g059980.1, Solyc09g056170.2, Solyc10g053930.1, Solyc12g099640.1, Solyc12g026450.1, Solyc01g065950.1, Solyc01g090980.1, Solyc10g047790.1, Solyc05g018780.1, Solyc10g085280.1, ctu1, Solyc00g006830.2, Solyc01g016960.1, Solyc05g007230.2, Solyc09g011450.2, Solyc11g061930.1, Solyc08g081030.1, Solyc00g011180.1, Solyc09g047870.2, Solyc12g099020.1, Solyc02g083390.2, Solyc07g044800.2, Solyc09g092750.2, Solyc04g082360.1,
Solyc05g016570.1, Solyc03g118260.1, Solyc04g009500.2, Solyc08g016270.1, Solyc11g028140.1, Solyc07g043170.2, Solyc11g042710.1, Solyc05g012900.2, Solyc12g099390.1, Solyc02g036230.1, Solyc06g060610.2, Solyc08g076740.2, Solyc08g023420.1, Solyc04g015960.2, Solyc12g036720.1, Solyc02g069180.2, Solyc06g073500.2, Solyc11g013520.1, Solyc04g008740.2, Solyc07g051910.1, Solyc01g081450.2, Solyc12g006150.1, Solyc12g082770.1, Solyc10g074770.1, Solyc01g103440.2,
Solyc12g011430.1, Solyc05g055480.2, Solyc09g061780.1, Solyc01g100210.2, Solyc08g006130.1, Solyc09g011540.2, Solyc05g008510.2, Solyc05g014300.1, PT1, Solyc06g024380.1, Solyc12g098670.1, Solyc08g078710.1, Solyc01g080890.2, Solyc09g055650.1, Solyc01g045570.1, Solyc01g097620.1, Solyc04g053040.2, Solyc05g050050.1, Solyc10g045620.1, Solyc02g080320.2, Solyc02g038790.1, Solyc04g074570.1, Solyc06g065170.2, Solyc07g061920.2, Solyc02g036140.1,
Solyc11g072790.1, Solyc03g113150.2, Solyc09g056430.2, Solyc06g082580.2, Solyc01g088370.2, Solyc01g110720.2, Solyc02g067660.2, Solyc03g026320.2, Solyc06g074920.1, Solyc10g062250.1, Solyc07g018010.2, Solyc01g009690.1, Solyc11g050790.1, Solyc02g091450.2, Solyc09g064820.1, Solyc12g095750.1, Solyc09g055300.1, Solyc11g065380.1, Solyc02g038640.1, Solyc07g049210.2, Solyc07g017380.1, Solyc01g015290.1, Solyc08g005370.1, Solyc09g064590.2, Solyc11g062430.1,
Solyc02g021700.2, UBQ7, Solyc01g068040.1, Solyc06g061080.2, Solyc01g105150.2, Solyc03g111670.2, Solyc12g008850.1, Solyc09g064790.2, Solyc09g090200.2, Solyc01g107400.2, Solyc12g040760.1, Solyc03g117860.2, Solyc11g020200.1, Solyc12g042750.1, Solyc01g067040.1, Solyc12g019710.1, Solyc01g010540.2, Solyc12g038150.1, Solyc07g038190.2, Solyc12g019750.1, Solyc06g043360.1, Solyc04g050350.1, Solyc03g121110.2, Solyc03g122080.2, Solyc01g008190.2,
Solyc11g019950.1, Solyc05g013390.1, Solyc12g006600.1, Solyc12g095880.1, Solyc07g053440.2, Solyc03g093730.1, Solyc01g058070.1, Solyc03g043780.1, Solyc02g032160.1, Solyc09g014640.1, Solyc02g005490.2, Solyc05g047470.1, Solyc03g115520.2, Solyc11g006740.1, Solyc12g094600.1, Solyc07g043150.1, Solyc01g066220.1, Solyc02g087540.1, Solyc12g009140.1, Solyc05g043260.1, Solyc06g043180.1, Solyc06g069840.1, Solyc01g098640.2, Solyc04g076600.1, Solyc06g064650.2,
Solyc06g051640.1, Solyc12g009510.1, Solyc09g091480.2, Solyc11g020260.1, Solyc11g020350.1, Solyc03g005620.2, Solyc10g054610.1, Solyc07g044750.2, Solyc08g044410.1, Solyc04g010100.1, Solyc12g036090.1, Solyc08g074550.2, Solyc05g052920.2, Solyc03g059170.2, Solyc04g012040.2, Solyc03g116350.2, Solyc05g043270.1, Solyc12g035510.1, Solyc09g042290.1, Solyc10g050740.1, Solyc10g050440.1, Solyc00g092870.1, Solyc09g012050.1, Solyc02g072080.1, Solyc03g025250.2,
Solyc09g031630.1, Solyc07g022790.2, Solyc06g011590.1, Solyc03g006340.2, Solyc05g015400.1, Solyc05g023710.2, Solyc11g069670.1, Solyc06g074220.2, Solyc12g010880.1, Solyc05g056160.2, Solyc03g044170.1, Solyc04g051490.2, Solyc04g052890.1, Solyc01g090320.2, Solyc07g041500.2, Solyc08g065880.2, Solyc03g005330.1, Solyc06g073820.1, Solyc06g065760.1, Solyc12g019110.1, Solyc07g021110.1, Solyc10g006970.2, Solyc02g043990.1, Solyc05g043280.1, Solyc11g056430.1,
Solyc10g045220.1, Solyc03g033840.2, Solyc05g014630.1, Solyc03g120880.2, Solyc02g023960.1, Solyc06g068270.2, Solyc03g082830.1, Solyc08g065710.1, Solyc12g036920.1, Solyc02g090660.1, Solyc10g046800.1, EIF6, Solyc10g007680.2, Solyc02g064890.1, Solyc01g090430.2, Solyc06g072330.2, Solyc12g049400.1, Solyc11g008130.1, Solyc01g098630.2, Solyc11g045410.1, Solyc01g100320.2, Solyc06g072880.1, Solyc11g042760.1, Solyc10g018340.1, Solyc01g057850.2,
Solyc01g065940.1, Solyc02g078610.2, Solyc00g027650.1, Solyc04g064650.1, ER24, Solyc04g014410.2, Solyc07g017870.1, Solyc03g059180.2, Solyc01g059960.1, Solyc04g082500.2, Solyc10g054460.1, Solyc10g079510.1, Solyc09g015470.2, Solyc08g075340.2, Solyc04g072820.1, Solyc07g063300.2, Solyc08g016480.1, Solyc03g095340.1, Solyc00g084650.1, GPI, Solyc11g062050.1, Solyc01g106050.2, Solyc02g072220.1, Solyc07g051950.2, Solyc02g066820.1,
eIF(iso)4E, Solyc01g094390.2, Solyc05g050060.1, Solyc06g063010.2, Solyc11g027660.1, Solyc00g006700.1, Solyc02g064730.2, Solyc11g011340.1, Solyc10g045770.1, Solyc01g060200.1, Solyc10g007890.2, Solyc01g094430.1, Solyc09g091530.1, Solyc12g017910.1, Solyc07g043470.1, Solyc10g005000.2, Solyc08g062230.1, Solyc10g084130.1, Solyc07g038170.1, Cab-3C, Solyc03g019750.2, Solyc05g052060.1, Solyc04g024790.1, Solyc07g040730.1, Solyc12g007300.1,
Solyc04g076800.2, Solyc03g098140.2, Solyc03g081330.1, Solyc06g051910.1, Solyc03g082950.2, Solyc09g014360.1, Solyc09g092490.2, Solyc12g099420.1, Solyc12g036240.1, Solyc12g015870.1, Solyc05g026360.2, Solyc09g074260.1, Solyc02g032150.1, Solyc03g044700.1, Solyc08g068540.2, Solyc01g111670.2, Solyc03g121340.1, Solyc04g049670.2, Solyc10g025510.1, Solyc11g042920.1, Solyc10g078780.1, Solyc03g114780.2, Solyc12g035380.1, Solyc07g019490.1, Solyc10g045660.1,
Solyc04g007130.1, Solyc02g036200.1, Solyc10g076950.1, Solyc05g032700.2, Solyc04g080630.2, Solyc08g006470.2, Solyc05g014080.1, Solyc01g067700.2, Solyc12g010160.1, Solyc06g074180.1, Solyc04g074400.1, Solyc07g066090.2, Solyc07g009430.1, Solyc10g050800.1, Solyc03g046380.1, Solyc04g077400.2, Solyc10g078640.1, Solyc09g031920.1, Solyc02g084710.2, Solyc09g015460.1, Solyc01g102540.2, Solyc03g123400.1, Solyc04g076790.2, Solyc01g103670.2, Solyc10g074810.1,
Solyc03g114400.2, Solyc12g070200.1, Solyc02g062460.2, Solyc09g042230.1, Solyc07g063870.2, Solyc02g072570.1, Solyc07g049150.2, Solyc11g005180.1, Solyc02g069850.2, Solyc11g013390.1, Solyc06g068670.2, Solyc11g065960.1, Solyc00g012090.1, Solyc09g018730.2, Solyc06g016790.1, Solyc02g068580.1, Solyc02g085090.1, Solyc03g059070.2, Solyc01g098430.2, Solyc02g062550.2, Solyc01g105480.2, Solyc11g043170.1, Solyc02g070220.2, Solyc12g043090.1, Solyc11g020400.1,
Solyc01g049720.1
